Isoleucine, leucine, valine biosynthesis in Frateuria aurantia DSM 6220

Genome GCF_000242255.2 (Gammaproteobacteria); 11 of 11 orthologous groups present.

- IlvA, Threonine deaminase (COG1171; EC 4.3.1.19): FRAAU_RS00865 (WP_156803290.1, 510 aa), FRAAU_RS05100 (WP_014402501.1, 320 aa)
  L-threonine = 2-oxobutanoate + NH4(+)
- IlvB, Acetolactate synthase large subunit (COG0028; EC 2.2.1.6): FRAAU_RS06195 (WP_014402700.1, 550 aa), FRAAU_RS08995 (WP_041270498.1, 561 aa), FRAAU_RS12990 (WP_014403970.1, 577 aa), FRAAU_RS13070 (WP_014403986.1, 557 aa), FRAAU_RS15800 (WP_083841249.1, 597 aa)
  2 pyruvate + H(+) = (2S)-2-acetolactate + CO2
- IlvH, Acetolactate synthase small subunit (COG0440; EC 2.2.1.6): FRAAU_RS15805 (WP_014404526.1, 163 aa)
  2 pyruvate + H(+) = (2S)-2-acetolactate + CO2
- IlvC, Ketol-acid reductoisomerase (COG0059; EC 1.1.1.86): FRAAU_RS15795 (WP_014404524.1, 334 aa)
  (1) (2R)-2,3-dihydroxy-3-methylbutanoate + NADP(+) = (2S)-2-acetolactate + NADPH + H(+). (2) (2R,3R)-2,3-dihydroxy-3-methylpentanoate + NADP(+) = (S)-2-ethyl-2-hydroxy-3-oxobutanoate + NADPH + H(+)
- IlvD, Dihydroxyacid dehydratase (COG0129; EC 4.2.1.9): FRAAU_RS00310 (WP_014401570.1, 605 aa), FRAAU_RS15980 (WP_014404561.1, 619 aa)
  (2R)-2,3-dihydroxy-3-methylbutanoate = 3-methyl-2-oxobutanoate + H2O
- LeuA, Isopropylmalate synthase (COG0119; EC 2.3.3.13): FRAAU_RS15775 (WP_014404520.1, 530 aa)
  3-methyl-2-oxobutanoate + acetyl-CoA + H2O = (2S)-2-isopropylmalate + CoA + H(+)
- LeuC, 3-isopropylmalate dehydratase large subunit (COG0065; EC 4.2.1.33): FRAAU_RS15780 (WP_014404521.1, 470 aa)
  (2R,3S)-3-isopropylmalate = (2S)-2-isopropylmalate
- LeuD, 3-isopropylmalate dehydratase small subunit (COG0066; EC 4.2.1.33): FRAAU_RS15785 (WP_014404522.1, 194 aa)
  (2R,3S)-3-isopropylmalate = (2S)-2-isopropylmalate
- IlvE, Branched-chain amino acid aminotransferase (COG0115; EC 2.6.1.42): FRAAU_RS06925 (WP_014402835.1, 280 aa), FRAAU_RS09155 (WP_014403257.1, 340 aa)
  L-leucine + 2-oxoglutarate = 4-methyl-2-oxopentanoate + L-glutamate
- AspB, Alanine aminotransferase (COG0436; EC 2.6.1.2): FRAAU_RS12070 (WP_245546376.1, 364 aa), FRAAU_RS13050 (WP_014403982.1, 404 aa), FRAAU_RS13365 (WP_041270595.1, 413 aa), FRAAU_RS14650 (WP_014404297.1, 417 aa)
  L-alanine + 2-oxoglutarate = pyruvate + L-glutamate
- TyrB, Aromatic amino acid transferase (COG1448; EC 2.6.1.57): FRAAU_RS15320 (WP_245546409.1, 390 aa)
  an aromatic L-alpha-amino acid + 2-oxoglutarate = an aromatic oxo-acid + L-glutamate
